jasmonic acid biosynthesis

Organism: Zea mays Ky21
Source: MaizeGDB_E2P2_Ky21 E2P2 pathway table (computationally predicted pathway/genome database)

Identifier: PWY-735
Synonyms: jasmonate biosynthesis
Pathway class: Jasmonate Biosynthesis; Fatty Acid Derivative Biosynthesis
Evidence in the reference record: computational

Summary (from the reference record of this pathway):
Jasmonic acid (JA), its cyclic precursors and derivatives are collectively referred to as jasmonates (JAs). Jasmonates are important intracellular regulators mediating diverse developmental processes, such as seed germination, flower and fruit development, leaf abscission, and senescence [PMID 11607536]. In addition, jasmonates induce plant defense responses against a group of pathogens [PMID 10066616] and mechanical or herbivorous insect-driven wounding [PMID 1594598]. JA biosynthesis starts with the conversion of linolenate to 12-oxo-phytodienoate (OPDA) in the chloroplast, by sequential actions of lipoxygenase (LOX), allene oxide synthase (AOS) and allene oxide cyclase (AOC). OPDA once formed in the chloroplast needs to be transported into the peroxisome where it is reduced by OPDA reductase to give rise to 3-oxo-2(cis-2'-pentenyl)-cyclopentane-1-octanoate (OPC8). OPC8, in its CoA form, is converted to JA by shortening six carbons from the octanoate side chain via three cycles of beta oxidation. The final steps of JA synthesis is catalyzed by three core enzymes of the beta-oxidation cycle, acyl-CoA oxidase (ACX), multifunctional protein containing 2-trans-enoyl-CoA hydratase and 3-hydroxyacyl-CoA dehydrogenase activities, and 3-ketoacyl-CoA thiolase (KAT). JA biosynthesis is regulated at the transcriptional level. Strong correlation of gene expression of the Arabidopsis OPR3 (At2g06050) with 13-LOX (At1g72520, At1g17420), AOC (At3g25780), AOS (At5g42650) and OPCL1 (At1g20510) was reported in [PMID 16963437].

Reactions in order:
1. dioxygen + α-linolenate => 13(S)-HPOTE (EC 1.13.11.12; RXN-1321)
   enzyme: linoleate 13S-lipoxygenase, encoded by Zm00031ab006340, Zm00031ab036390, Zm00031ab084560, Zm00031ab214400, Zm00031ab246200, Zm00031ab441220
2. 13(S)-HPOTE => H2O + (9Z,13S,15Z)-12,13-epoxyoctadeca-9,11,15-trienoate (EC 4.2.1.92; RXN1F-19)
   enzyme: hydroperoxide dehydratase, encoded by Zm00031ab009800, Zm00031ab009810, Zm00031ab061190, Zm00031ab061210, Zm00031ab213450, Zm00031ab222790, Zm00031ab415480, Zm00031ab440680
3. (9Z,13S,15Z)-12,13-epoxyoctadeca-9,11,15-trienoate => 12-oxo-cis-10,15-phytodienoate (EC 5.3.99.6; ALLENE-OXIDE-CYCLASE-RXN)
   enzyme: allene-oxide cyclase, encoded by Zm00031ab021320, Zm00031ab409010
4. H+ + NADPH + 12-oxo-cis-10,15-phytodienoate => NADP+ + 3-oxo-2-(cis-2'-pentenyl)-cyclopentane-1-octanoate (EC 1.3.1.42; 12-OXOPHYTODIENOATE-REDUCTASE-RXN)
   enzyme: 12-oxophytodienoate reductase, encoded by Zm00031ab041850, Zm00031ab085010, Zm00031ab136630, Zm00031ab183710, Zm00031ab290110, Zm00031ab370560, Zm00031ab387560, Zm00031ab387580
5. 3-oxo-2-(cis-2'-pentenyl)-cyclopentane-1-octanoate + coenzyme A + ATP => 3-oxo-2-(cis-2'-pentenyl)-cyclopentane-1-octanoyl-CoA + AMP + diphosphate (EC 6.2.1; RXN-10695)
   no enzyme is linked to this step in the database
6. 3-oxo-2-(cis-2'-pentenyl)-cyclopentane-1-octanoyl-CoA + dioxygen => 3-oxo-2-(cis-2'-pentenyl)-cyclopentane-1-(E-octa-2-enoyl)-CoA + hydrogen peroxide (EC 1.3.3.6; RXN-10696)
   enzyme: acyl-CoA oxidase, encoded by Zm00031ab017590, Zm00031ab086280, Zm00031ab127690, Zm00031ab153270, Zm00031ab173510, Zm00031ab176310, Zm00031ab208020, Zm00031ab270640, Zm00031ab279980, Zm00031ab292980, Zm00031ab390620, Zm00031ab394340, Zm00031ab440050
7. 3-oxo-2-(cis-2'-pentenyl)-cyclopentane-1-(E-octa-2-enoyl)-CoA + H2O => 3-oxo-2-(cis-2'-pentenyl)-cyclopentane-1-(3R-hydroxyoctanoyl)-CoA (EC 4.2.1.17; RXN-10697)
   enzyme: enoyl-CoA hydratase, encoded by Zm00031ab023660, Zm00031ab120150, Zm00031ab120190, Zm00031ab120260, Zm00031ab211610, Zm00031ab247190, Zm00031ab247240, Zm00031ab247250, Zm00031ab259830, Zm00031ab259840, Zm00031ab296850, Zm00031ab331530, Zm00031ab354270
8. NAD+ + 3-oxo-2-(cis-2'-pentenyl)-cyclopentane-1-(3R-hydroxyoctanoyl)-CoA => NADH + H+ + 3-oxo-2-(cis-2'-pentenyl)-cyclopentane-1-(3-oxooctanoyl)-CoA (EC 1.1.1.35; RXN-10698)
   enzyme: 3-hydroxyacyl-CoA dehydrogenase, encoded by Zm00031ab211610, Zm00031ab247190, Zm00031ab247240, Zm00031ab247250, Zm00031ab296850, Zm00031ab354270, Zm00031ab384160
9. 3-oxo-2-(cis-2'-pentenyl)-cyclopentane-1-(3-oxooctanoyl)-CoA + coenzyme A => 3-oxo-2-(cis-2'-pentenyl)-cyclopentane-1-hexanoyl-CoA + acetyl-CoA (EC 2.3.1.16; RXN-10699)
   enzyme: acetyl-CoA C-acyltransferase, encoded by Zm00031ab181980, Zm00031ab231470, Zm00031ab240390, Zm00031ab247330, Zm00031ab269830, Zm00031ab455420
10. 3-oxo-2-(cis-2'-pentenyl)-cyclopentane-1-hexanoyl-CoA + dioxygen => 3-oxo-2-(cis-2'-pentenyl)-cyclopentane-1-(E-hexa-2-enoyl)-CoA + hydrogen peroxide (EC 1.3.3.6; RXN-10706)
   no enzyme is linked to this step in the database
11. 3-oxo-2-(cis-2'-pentenyl)-cyclopentane-1-(E-hexa-2-enoyl)-CoA + H2O => 3-oxo-2-(cis-2'-pentenyl)-cyclopentane-1-(3R-hydroxyhexanoyl)-CoA (EC 4.2.1.17; RXN-10704)
   no enzyme is linked to this step in the database
12. NAD+ + 3-oxo-2-(cis-2'-pentenyl)-cyclopentane-1-(3R-hydroxyhexanoyl)-CoA => NADH + H+ + 3-oxo-2-(cis-2'-pentenyl)-cyclopentane-1-(3-oxohexanoyl)-CoA (EC 1.1.1.35; RXN-10702)
   no enzyme is linked to this step in the database
13. 3-oxo-2-(cis-2'-pentenyl)-cyclopentane-1-(3-oxohexanoyl)-CoA + coenzyme A => 3-oxo-2-(cis-2'-pentenyl)-cyclopentane-1-butanoyl-CoA + acetyl-CoA (EC 2.3.1.16; RXN-10700)
   no enzyme is linked to this step in the database
14. 3-oxo-2-(cis-2'-pentenyl)-cyclopentane-1-butanoyl-CoA + dioxygen => 3-oxo-2-(cis-2'-pentenyl)-cyclopentane-1-(E-buta-2-enoyl)-CoA + hydrogen peroxide (EC 1.3.3.6; RXN-10707)
   no enzyme is linked to this step in the database
15. 3-oxo-2-(cis-2'-pentenyl)-cyclopentane-1-(E-buta-2-enoyl)-CoA + H2O => 3-oxo-2-(cis-2'-pentenyl)-cyclopentane-1-(3R-hydroxybutanoyl)-CoA (EC 4.2.1.17; RXN-10705)
   no enzyme is linked to this step in the database
16. NAD+ + 3-oxo-2-(cis-2'-pentenyl)-cyclopentane-1-(3R-hydroxybutanoyl)-CoA => NADH + H+ + 3-oxo-2-(cis-2'-pentenyl)-cyclopentane-1-(3-oxobutanoyl)-CoA (EC 1.1.1.35; RXN-10703)
   no enzyme is linked to this step in the database
17. 3-oxo-2-(cis-2'-pentenyl)-cyclopentane-1-(3-oxobutanoyl)-CoA + coenzyme A => (+)-7-epi-jasmonoyl-CoA + acetyl-CoA (EC 2.3.1.16; RXN-10701)
   no enzyme is linked to this step in the database
18. (+)-7-epi-jasmonoyl-CoA + H2O => H+ + (+)-7-epi-jasmonate + coenzyme A (EC 3.1.2.20; RXN-10708)
   enzyme: acyl-CoA hydrolase, encoded by Zm00031ab037960, Zm00031ab085400, Zm00031ab106980, Zm00031ab123330, Zm00031ab251040, Zm00031ab317070, Zm00031ab317670, Zm00031ab318710, Zm00031ab352870, Zm00031ab440580, Zm00031ab447070, Zm00031ab452590, Zm00031ab452610
19. (+)-7-epi-jasmonate <=> (-)-jasmonate (RXN-745; spontaneous)

Genes (70): Zm00031ab006340, Zm00031ab036390, Zm00031ab084560, Zm00031ab214400, Zm00031ab246200, Zm00031ab441220, Zm00031ab009800, Zm00031ab009810, Zm00031ab061190, Zm00031ab061210, Zm00031ab213450, Zm00031ab222790, Zm00031ab415480, Zm00031ab440680, Zm00031ab021320, Zm00031ab409010, Zm00031ab041850, Zm00031ab085010, Zm00031ab136630, Zm00031ab183710, Zm00031ab290110, Zm00031ab370560, Zm00031ab387560, Zm00031ab387580, Zm00031ab017590, Zm00031ab086280, Zm00031ab127690, Zm00031ab153270, Zm00031ab173510, Zm00031ab176310, Zm00031ab208020, Zm00031ab270640, Zm00031ab279980, Zm00031ab292980, Zm00031ab390620, Zm00031ab394340, Zm00031ab440050, Zm00031ab023660, Zm00031ab120150, Zm00031ab120190, Zm00031ab120260, Zm00031ab211610, Zm00031ab247190, Zm00031ab247240, Zm00031ab247250, Zm00031ab259830, Zm00031ab259840, Zm00031ab296850, Zm00031ab331530, Zm00031ab354270, Zm00031ab384160, Zm00031ab181980, Zm00031ab231470, Zm00031ab240390, Zm00031ab247330, Zm00031ab269830, Zm00031ab455420, Zm00031ab037960, Zm00031ab085400, Zm00031ab106980, Zm00031ab123330, Zm00031ab251040, Zm00031ab317070, Zm00031ab317670, Zm00031ab318710, Zm00031ab352870, Zm00031ab440580, Zm00031ab447070, Zm00031ab452590, Zm00031ab452610
